Organism: Prevotella communis. Proteins placed by automatic annotation (unreviewed entries).

Sub-pathway: 2-hydroxy-3-oxobutyl phosphate from D-ribulose 5-phosphate
Step 1 of 1: 3,4-dihydroxy-2-butanone-4-phosphate synthase (EC 4.1.99.12); GTP cyclohydrolase II (EC 3.5.4.25). Genes: ribBA (SAMN04487901_101185, A0A1H0K635)
  D-ribulose 5-phosphate = (2S)-2-hydroxy-3-oxobutyl phosphate + formate + H(+) [RHEA:18457]
  GTP + 4 H2O = 2,5-diamino-6-hydroxy-4-(5-phosphoribosylamino)-pyrimidine + formate + 2 phosphate + 3 H(+) [RHEA:23704]

Sub-pathway: riboflavin from 2-hydroxy-3-oxobutyl phosphate and 5-amino-6-(D-ribitylamino)uracil
Step 1 of 2: 6,7-dimethyl-8-ribityllumazine synthase (EC 2.5.1.78). Genes: ribH (SAMN04487901_10320, A0A1G7TI31)
  (2S)-2-hydroxy-3-oxobutyl phosphate + 5-amino-6-(D-ribitylamino)uracil = 6,7-dimethyl-8-(1-D-ribityl)lumazine + phosphate + 2 H2O + H(+) [RHEA:26152]

Not placed at a step:
Other members. Genes: SAMN04487901_102104 (A0A1G7T4T6)

Pathway: riboflavin biosynthesis (cofactor biosynthesis) in Prevotella communis.
